MapMan bin: Secondary metabolism > terpenoids > carotenoid biosynthesis > carotenes > lycopene epsilon cyclase (LCY-e)
Species: Hordeum vulgare
Database: MapMan bin assignment (PLAZA 5.0)
Identifier: 9.1.6.1.5
Parent bin: Secondary metabolism > terpenoids > carotenoid biosynthesis > carotenes

Genes assigned to this bin (1):
- Horvu_MOREX_3H01G301600
